Organism: Olea europaea
Source: MapMan bin assignment (PLAZA 5.0)

Genes assigned to this bin (2):
- Oeu027580.1
- Oeu050015.1

MapMan bin: Cell cycle organisation > germline development > embryogenesis > regulatory factor (GCD1)
Identifier: 13.7.4.3
Parent bin: Cell cycle organisation > germline development > embryogenesis
